# Cellular respiration > oxidative phosphorylation > cytochrome c reductase complex > component QCR6

Organism: Secale cereale
Source: MapMan bin assignment (PLAZA 5.0)

Genes assigned to this bin (5):
- GWHGASIY019209
- GWHGASIY025276
- GWHGASIY031971
- GWHGASIY031972
- GWHGASIY042521

Identifier: 2.4.3.5
Parent bin: Cellular respiration > oxidative phosphorylation > cytochrome c reductase complex
